Organism: Oryza sativa ssp. japonica
Source: MapMan bin assignment (PLAZA 5.0)

Genes assigned to this bin (3):
- LOC9266253 (UDP-glycosyltransferase CGT-like)
- LOC4340787 (UDP-glycosyltransferase CGT)
- LOC4340788 (UDP-glycosyltransferase CGT)

MapMan bin: Protein modification > glycosylation > C-linked glycosylation > C-glucosyltransferase (CGT)
Identifier: 18.1.3.1
Parent bin: Protein modification > glycosylation > C-linked glycosylation
